hypusine biosynthesis

Organism: Oropetium thomaeum
Source: OthomaeumCyc enzyme list, placed on PMN pathways by enzyme name (computationally predicted pathway/genome database)

Reactions in order:
1. spermidine + NAD+ => (E)-(4-aminobutylidene)(3-aminopropyl)amine + NADH + H+ (RXN-13414)
   enzyme: deoxyhypusine synthase, encoded by Oropetium_20150105_20305
2. (E)-(4-aminobutylidene)(3-aminopropyl)amine + a [deoxyhypusine synthase]-L-lysine => a [deoxyhypusine synthase]-N-(4-aminobutylidene)-lysine + propane-1,3-diamine (RXN-13415)
   enzyme: deoxyhypusine synthase, encoded by Oropetium_20150105_20305
3. a [deoxyhypusine synthase]-N-(4-aminobutylidene)-lysine + an [eIF5A-precursor]-lysine => an [eIF5A-precursor]-N-(4-aminobutylidene)-lysine + a [deoxyhypusine synthase]-L-lysine + H+ (RXN-13416)
   enzyme: deoxyhypusine synthase, encoded by Oropetium_20150105_20305
4. an [eIF5A-precursor]-N-(4-aminobutylidene)-lysine + NADH + H+ => an [eIF5A-precursor]-deoxyhypusine + NAD+ (RXN-13417)
   enzyme: deoxyhypusine synthase, encoded by Oropetium_20150105_20305
5. an [eIF5A-precursor]-deoxyhypusine + dioxygen + a reduced two electron carrier => an [eIF5A]-hypusine + H2O + an oxidized electron carrier (EC 1.14.99.29; DEOXYHYPUSINE-MONOOXYGENASE-RXN)
   enzyme: deoxyhypusine hydroxylase, encoded by Oropetium_20150105_04679

Genes (2): Oropetium_20150105_20305, Oropetium_20150105_04679

Identifier: PWY-5905
Pathway class: Modification of Amino Acid Within Proteins
Evidence in the reference record: computational

Summary (from the reference record of this pathway):
The eucaryotic translation initiation factor 5A (elF-5A) present in all eucaryotic cells undergo post translational modification to become activate, which then participates in the initiation of protein synthesis. The elF-5A modification involves the addition of a butylamine residue derived from spermidine to a highly conserved lysine in the elF-5A [PMID 11278418]. This results in the formation of an unusual amino acid called hypusine and yields the activated elF-5A. The biosynthesis of hypusine occurs exclusively in this protein by two enzymatic steps, the first being deoxyhypusine synthase and the second being deoxyhypusine hydroxylase [PMID 10542236]. The biosynthesis of hypusine involves two enzymatic steps, the first of these enzymes have been isolated and characterized from several plants and homologue's for the second have been identified in Arabidopsis and Oryza genome sequence, though their isolation has not been done yet. In tomato, the finding that there is an increase in the abundance of DHS mRNA as well as elf5A mRNA senescing flowers and fruits as well as environmentally stressed leaves indicates that this enzyme plays a role in programmed cell death [PMID 11278418]. The antisense suppression of deoxyhypusine synthase in tomato dealys fruit softening and alters growth and development [PMID 15951486]. The biosynthesis of hypusine is found in eukaryotes and the DHS and DOHH enzymes are highly conserved indicating that the fundamental cellular function of elF5A is maintained in mammalian cell proliferation. The strict substrate specificity for hypusine modification provides a window for drug targeting of the enzymes involved in biosynthesis particularly in aberrant cell proliferation [PMID 17476569].
